A KEGG organism pathway
Organism: Clostridium cf. saccharolyticum K10 (Prokaryotes > Bacteria > Clostridia > Lacrimispora)
Projected from a reference pathway through KEGG orthologs, so not all of it need apply to this organism.

Reaction sequence 1 (genes listed for only part of it)
1) D-Glyceraldehyde 3-phosphate + Pyruvate <=> 1-Deoxy-D-xylulose 5-phosphate. Reaction R05636. No gene is listed for this step.
2) 1-Deoxy-D-xylulose 5-phosphate => 2-C-Methyl-D-erythritol 4-phosphate. 2-C-Methyl-D-erythritol 4-phosphate + NADP+ <=> 1-Deoxy-D-xylulose 5-phosphate + NADPH + H+ (R05688, EC 1.1.1.267). Catalysed by 1-deoxy-D-xylulose-5-phosphate reductoisomerase: CLS_24370.
3) 2-C-Methyl-D-erythritol 4-phosphate => 4-(Cytidine 5'-diphospho)-2-C-methyl-D-erythritol. 2-C-Methyl-D-erythritol 4-phosphate + CTP <=> 4-(Cytidine 5'-diphospho)-2-C-methyl-D-erythritol + Diphosphate (R05633, EC 2.7.7.60). Catalysed by 2-C-methyl-D-erythritol 4-phosphate cytidylyltransferase: CLS_12390.
4) 4-(Cytidine 5'-diphospho)-2-C-methyl-D-erythritol => 2-Phospho-4-(cytidine 5'-diphospho)-2-C-methyl-D-erythritol. 4-(Cytidine 5'-diphospho)-2-C-methyl-D-erythritol + ATP <=> 2-Phospho-4-(cytidine 5'-diphospho)-2-C-methyl-D-erythritol + ADP (R05634, EC 2.7.1.148). Catalysed by 4-diphosphocytidyl-2-C-methyl-D-erythritol kinase: CLS_35710.
5) 2-Phospho-4-(cytidine 5'-diphospho)-2-C-methyl-D-erythritol => 2-C-Methyl-D-erythritol 2,4-cyclodiphosphate. 2-Phospho-4-(cytidine 5'-diphospho)-2-C-methyl-D-erythritol <=> 2-C-Methyl-D-erythritol 2,4-cyclodiphosphate + CMP (R05637, EC 4.6.1.12). Catalysed by 2-C-methyl-D-erythritol 2,4-cyclodiphosphate synthase: CLS_16820.
6) 2-C-Methyl-D-erythritol 2,4-cyclodiphosphate => 1-Hydroxy-2-methyl-2-butenyl 4-diphosphate. 2-C-Methyl-D-erythritol 2,4-cyclodiphosphate + 2 Reduced ferredoxin <=> 1-Hydroxy-2-methyl-2-butenyl 4-diphosphate + H2O + 2 Oxidized ferredoxin (R08689, EC 1.17.7.1). Catalysed by (E)-4-hydroxy-3-methylbut-2-enyl-diphosphate synthase: CLS_24390. Alternatively: 1-Hydroxy-2-methyl-2-butenyl 4-diphosphate + H2O + Oxidized flavodoxin <=> 2-C-Methyl-D-erythritol 2,4-cyclodiphosphate + Reduced flavodoxin (R10859, EC 1.17.7.3). Catalysed by (E)-4-hydroxy-3-methylbut-2-enyl-diphosphate synthase: CLS_24390.
7) 1-Hydroxy-2-methyl-2-butenyl 4-diphosphate => Isopentenyl diphosphate. Reaction R05884. No gene is listed for this step.
8) Isopentenyl diphosphate <=> Dimethylallyl diphosphate. Reaction R01123. No gene is listed for this step.

Reaction sequence 2
1) Dimethylallyl diphosphate + Isopentenyl diphosphate => Geranyl diphosphate. Dimethylallyl diphosphate + Isopentenyl diphosphate <=> Diphosphate + Geranyl diphosphate (R01658, EC 2.5.1.1). Catalysed by geranylgeranyl diphosphate synthase, type II: CLS_13350.
2) Geranyl diphosphate + Isopentenyl diphosphate => trans,trans-Farnesyl diphosphate. Geranyl diphosphate + Isopentenyl diphosphate <=> Diphosphate + trans,trans-Farnesyl diphosphate (R02003, EC 2.5.1.10). Catalysed by geranylgeranyl diphosphate synthase, type II: CLS_13350.
3) trans,trans-Farnesyl diphosphate + Isopentenyl diphosphate => Geranylgeranyl diphosphate. trans,trans-Farnesyl diphosphate + Isopentenyl diphosphate <=> Diphosphate + Geranylgeranyl diphosphate (R02061, EC 2.5.1.29). Catalysed by geranylgeranyl diphosphate synthase, type II: CLS_13350.

Further reactions
* trans,trans-Farnesyl diphosphate => di-trans,poly-cis-Undecaprenyl diphosphate. trans,trans-Farnesyl diphosphate + 8 Isopentenyl diphosphate <=> di-trans,poly-cis-Undecaprenyl diphosphate + 8 Diphosphate (R06447, EC 2.5.1.31). Catalysed by undecaprenyl diphosphate synthase: CLS_24340.

Name of this pathway: Terpenoid backbone biosynthesis - Clostridium cf. saccharolyticum K10
KEGG pathway cso00900
Class: Metabolism > Metabolism of terpenoids and polyketides

Terpenoids, also known as isoprenoids, are a large class of natural products consisting of isoprene (C5) units. There are two biosynthetic pathways, the mevalonate pathway and the non-mevalonate pathway or the MEP/DOXP pathway, for the terpenoid building blocks: isopentenyl diphosphate (IPP) and dimethylallyl diphosphate (DMAPP). The action of prenyltransferases then generates higher-order building blocks: geranyl diphosphate (GPP), farsenyl diphosphate (FPP), and geranylgeranyl diphosphate (GGPP), which are the precursors of monoterpenoids (C10), sesquiterpenoids (C15), and diterpenoids (C20), respectively. Condensation of these building blocks gives rise to the precursors of sterols (C30) and carotenoids (C40). The MEP/DOXP pathway is absent in higher animals and fungi, but in green plants the MEP/DOXP and mevalonate pathways co-exist in separate cellular compartments. The MEP/DOXP pathway, operating in the plastids, is responsible for the formation of essential oil monoterpenes and linalyl acetate, some sesquiterpenes, diterpenes, and carotenoids and phytol. The mevalonate pathway, operating in the cytosol, gives rise to triterpenes, sterols, and most sesquiterpenes.
